A KEGG organism pathway
Organism: Aminobacter niigataensis (Prokaryotes > Bacteria > Alphaproteobacteria > Aminobacter)
Projected from a reference pathway through KEGG orthologs, so not all of it need apply to this organism.

[Reaction sequence 1]
(1) 3-Dehydroshikimate => 3,4-Dihydroxybenzoate. 3-Dehydroshikimate <=> 3,4-Dihydroxybenzoate + H2O (R01627, EC 4.2.1.118). Catalysed by 3-dehydroshikimate dehydratase: asbF (AMD1_0675).
(2) 3,4-Dihydroxybenzoate => (3,4-Dihydroxybenzoyl)adenylate. ATP + 3,4-Dihydroxybenzoate <=> Diphosphate + (3,4-Dihydroxybenzoyl)adenylate (R12576, EC 6.2.1.62). Catalysed by 3,4-dihydroxybenzoate---[aryl-carrier protein] ligase: fadD (AMD1_0673).
(3) (3,4-Dihydroxybenzoyl)adenylate => 3,4-Dihydroxybenzoyl-[aryl-carrier protein]. (3,4-Dihydroxybenzoyl)adenylate + Aryl-carrier protein <=> AMP + 3,4-Dihydroxybenzoyl-[aryl-carrier protein] (R12577, EC 6.2.1.62). Catalysed by 3,4-dihydroxybenzoate---[aryl-carrier protein] ligase: fadD.
(4) New starting compound: Spermidine + Citrate => N-Citryl-spermidine. Spermidine + Citrate + ATP <=> N-Citryl-spermidine + AMP + Diphosphate (R12596, EC 6.3.2.-). Catalysed by spermidine-citrate ligase: iucA (AMD1_0671).
(5) N-Citryl-spermidine => N8,N'8-Citryl-bis(spermidine). N-Citryl-spermidine + Spermidine + ATP <=> N8,N'8-Citryl-bis(spermidine) + AMP + Diphosphate (R12598, EC 6.3.2.-). Catalysed by 3,4-dihydroxybenzoyl-citryl-spermidine/N-citryl-spermidine--spermidine ligase: iucC (AMD1_0672).
(6) N8,N'8-Citryl-bis(spermidine) => N1-(3,4-Dihydroxybenzoyl)-N8,N'8-citryl-bis(spermidine). N8,N'8-Citryl-bis(spermidine) + 3,4-Dihydroxybenzoyl-[aryl-carrier protein] <=> N1-(3,4-Dihydroxybenzoyl)-N8,N'8-citryl-bis(spermidine) + Aryl-carrier protein (R12600). Catalysed by petrobactin synthase: AMD1_0674.
(7) From the product of step 4: N-Citryl-spermidine + 3,4-Dihydroxybenzoyl-[aryl-carrier protein] => N1-(3,4-Dihydroxybenzoyl)-N8-citryl spermidine. N-Citryl-spermidine + 3,4-Dihydroxybenzoyl-[aryl-carrier protein] <=> N1-(3,4-Dihydroxybenzoyl)-N8-citryl spermidine + Aryl-carrier protein (R12597). Catalysed by petrobactin synthase: AMD1_0674.
(8) N1-(3,4-Dihydroxybenzoyl)-N8-citryl spermidine => N1-(3,4-Dihydroxybenzoyl)-N8,N'8-citryl-bis(spermidine). N1-(3,4-Dihydroxybenzoyl)-N8-citryl spermidine + Spermidine + ATP <=> N1-(3,4-Dihydroxybenzoyl)-N8,N'8-citryl-bis(spermidine) + AMP + Diphosphate (R12599, EC 6.3.2.-). Catalysed by 3,4-dihydroxybenzoyl-citryl-spermidine/N-citryl-spermidine--spermidine ligase: iucC.
(9) N1-(3,4-Dihydroxybenzoyl)-N8,N'8-citryl-bis(spermidine) => Petrobactin. N1-(3,4-Dihydroxybenzoyl)-N8,N'8-citryl-bis(spermidine) + 3,4-Dihydroxybenzoyl-[aryl-carrier protein] <=> Petrobactin + Aryl-carrier protein (R12601). Catalysed by petrobactin synthase: AMD1_0674.

[Further reactions]
* L-Ornithine <=> D-Ornithine (R00672, EC 5.1.1.12). Catalysed by ornithine racemase: arg (AMD1_4825).

Name of this pathway: Biosynthesis of various siderophores - Aminobacter niigataensis
KEGG pathway anj00975
Class: Metabolism > Biosynthesis of other secondary metabolites
